A KEGG organism pathway
Organism: Pseudomonas solani Sm006 (Prokaryotes > Bacteria > other Gammaproteobacteria > Pseudomonas)
Derived from the reference map by orthology, which does not show that the pathway is active here.

[Genes]
* nudC (PSm6_01490): NADH pyrophosphatase [K03426; EC 3.6.1.22]
* PSm6_02550: hypothetical protein [K01796; EC 5.1.99.4]
* PSm6_02580: long-chain acyl-CoA synthetase [K01897; EC 6.2.1.3]
* PSm6_07770: AMP-dependent synthetase [K01897; EC 6.2.1.3]
* PSm6_27380: catalase [K03781; EC 1.11.1.6]
* PSm6_28520: acyl-CoA synthetase [K01897; EC 6.2.1.3]
* sodA (PSm6_32200): superoxide dismutase [Mn] [K04564; EC 1.15.1.1]
* sodB (PSm6_33220): superoxide dismutase [Fe] [K04564; EC 1.15.1.1]
* fadD2 (PSm6_35950): long-chain-fatty-acid--CoA ligase [K01897; EC 6.2.1.3]
* fadD1 (PSm6_35960): long-chain-fatty-acid--CoA ligase [K01897; EC 6.2.1.3]
* PSm6_38710: FAD-binding oxidoreductase [K00803; EC 2.5.1.26]
* liuE (PSm6_44970): 3-hydroxy-3-isohexenylglutaryl-CoA/hydroxy-methyl glutaryl-CoA lyase [K01640; EC 4.1.3.4]
* PSm6_47120: catalase-related peroxidase [K03781; EC 1.11.1.6]
* icd (PSm6_47500): isocitrate dehydrogenase [NADP] [K00031; EC 1.1.1.42]
* katE (PSm6_48410): catalase HPII [K03781; EC 1.11.1.6]
* katB (PSm6_54500): catalase [K03781; EC 1.11.1.6]
* fadD (PSm6_54920): long-chain-fatty-acid--CoA ligase [K01897; EC 6.2.1.3]
* PSm6_60070: AMP-binding protein [K01897; EC 6.2.1.3]

Name of this pathway: Peroxisome - Pseudomonas solani Sm006
KEGG pathway psoa04146
Class: Cellular Processes > Transport and catabolism

Peroxisomes are essential organelles that play a key role in redox signalling and lipid homeostasis. They contribute to many crucial metabolic processes such as fatty acid oxidation, biosynthesis of ether lipids and free radical detoxification. The biogenesis of peroxisomes starts with the early peroxins PEX3, PEX16 and PEX19 and proceeds via several steps. The import of membrane proteins into peroxisomes needs PEX19 for recognition, targeting and insertion via docking at PEX3. Matrix proteins in the cytosol are recognized by peroxisomal targeting signals (PTS) and transported to the docking complex at the peroxisomal membrane. Peroxisomes' deficiencies lead to severe and often fatal inherited peroxisomal disorders (PD). PDs are usually classified in two groups. The first group is disorders of peroxisome biogenesis which include Zellweger syndrome, and the second group is single peroxisomal enzyme deficiencies.

[Related pathways]
* Fatty acid degradation; Purine metabolism; Glycerophospholipid metabolism; Ether lipid metabolism; Terpenoid backbone biosynthesis
